# Hbb-bs
Organism: Mus musculus (translated from human by orthology)
Evidence: text mining, prediction, high-throughput screens or automatic expansion of pathway diagrams; not curated as such by hand
Identifier: A8DUK4

Text-mined or predicted regulation:
Mafk (Transcription factor MafK) induces transcription of Hbb-bs [ExTRI; PMID 10037736, 14747657, 18308612, 9478996]
Gtf2i (General transcription factor II-I) induces transcription of Hbb-bs [ExTRI; PMID 12582249, 16943425, 17970752]
Klf2 (Krueppel-like factor 2) induces transcription of Hbb-bs [ExTRI, GEREDB; PMID 21610079, 23872310, 7565748]
Tbp (TATA-box-binding protein) induces transcription of Hbb-bs [ExTRI, GEREDB; PMID 1559609, 7567458, 8370527]
Esr1 (Estrogen receptor) induces transcription of Hbb-bs [ExTRI; PMID 14695898, 18252963]
Spi1 (Transcription factor PU.1) represses transcription of Hbb-bs [ExTRI, GEREDB; PMID 18076876, 9028962]
Adnp2 (Activity-dependent neuroprotector homeobox protein 2) induces transcription of Hbb-bs [ExTRI; PMID 23071114]
Ar (Androgen receptor) induces transcription of Hbb-bs [ExTRI; PMID 20068219]
Cebpd (CCAAT/enhancer-binding protein delta) induces transcription of Hbb-bs [ExTRI; PMID 15833715]
Ctcf (Transcriptional repressor CTCF) induces transcription of Hbb-bs [ExTRI; PMID 12885916]
Fli1 (Friend leukemia integration 1 transcription factor) represses transcription of Hbb-bs [ExTRI, GEREDB; PMID 12556498]
Hif1a (Hypoxia-inducible factor 1-alpha) induces transcription of Hbb-bs [GEREDB; PMID 9973316]
Hmga1 (High mobility group protein HMG-I/HMG-Y) induces transcription of Hbb-bs [ExTRI; PMID 9883803]
Hoxc13 (Homeobox protein Hox-C13) represses transcription of Hbb-bs [ExTRI, GEREDB; PMID 18076876]
Jun (Transcription factor Jun) induces transcription of Hbb-bs [ExTRI; PMID 1695257]
Kat7 (Histone acetyltransferase KAT7) induces transcription of Hbb-bs [ExTRI; PMID 20068219]
Klf11 (Krueppel-like factor 11) induces transcription of Hbb-bs [ExTRI; PMID 10207080]
Kmt2d (Histone-lysine N-methyltransferase 2D) induces transcription of Hbb-bs [GEREDB; PMID 17707229]
Lmo2 (Rhombotin-2) induces transcription of Hbb-bs [ExTRI; PMID 24874989]
Myb induces transcription of Hbb-bs [ExTRI; PMID 1533276]
Nr1i2 (Nuclear receptor subfamily 1 group I member 2) induces transcription of Hbb-bs [ExTRI; PMID 12529558]
Pou2f1 induces transcription of Hbb-bs [GEREDB; PMID 2302733]
Sp1 induces transcription of Hbb-bs [ExTRI; PMID 7567458]
Sp2 induces transcription of Hbb-bs [ExTRI; PMID 6187469]
Tfcp2 (Alpha-globin transcription factor CP2) induces transcription of Hbb-bs [ExTRI; PMID 12661759]
Tp53 (Cellular tumor antigen p53) induces transcription of Hbb-bs [ExTRI, PAZAR, DoRothEA confidence D; PMID 17548471]
Usf2 (Upstream stimulatory factor 2) induces transcription of Hbb-bs [ExTRI; PMID 12582249]
Zfp362 induces transcription of Hbb-bs [ExTRI; PMID 8620889]
Zfpm1 (Zinc finger protein ZFPM1) induces transcription of Hbb-bs [ExTRI; PMID 15297311]
Znf354c (Zinc finger protein 354C) induces transcription of Hbb-bs [ExTRI; PMID 9603943]